FAD biosynthesis in Microbacterium telephonicum

Class: Cofactor biosynthesis. Proteins placed by automatic annotation (unreviewed entries).

Sub-pathway: FAD from FMN
Step 1 of 1: FAD synthase (EC 2.7.7.2); riboflavin kinase (EC 2.7.1.26). Genes: C7474_2123 (A0A498BUH4)
  FMN + ATP + H(+) = FAD + diphosphate [RHEA:17237]
  riboflavin + ATP = FMN + ADP + H(+) [RHEA:14357]
